Organism: Nitratireductor aquibiodomus. Proteins placed by automatic annotation (unreviewed entries).

Sub-pathway: CMP-3-deoxy-D-manno-octulosonate from 3-deoxy-D-manno-octulosonate and CTP
Step 1 of 1: 3-deoxy-manno-octulosonate cytidylyltransferase (EC 2.7.7.38). Genes: kdsB (SAMN05216452_2732, A0A1H4LAP8)
  3-deoxy-alpha-D-manno-oct-2-ulosonate + CTP = CMP-3-deoxy-beta-D-manno-octulosonate + diphosphate [RHEA:23448]

Pathway: CMP-3-deoxy-D-manno-octulosonate biosynthesis (nucleotide-sugar biosynthesis) in Nitratireductor aquibiodomus.
